Pyridoxine 5'-phosphate biosynthesis in Vibrio albus

Class: Cofactor biosynthesis. Proteins placed by automatic annotation (unreviewed entries).

Sub-pathway: pyridoxine 5'-phosphate from D-erythrose 4-phosphate
Step 1 of 5: erythrose-4-phosphate dehydrogenase (EC 1.2.1.72). Genes: epd (DI392_05960, A0A2U3BD07)
  D-erythrose 4-phosphate + NAD(+) + H2O = 4-phospho-D-erythronate + NADH + 2 H(+) [RHEA:12056]
Step 2 of 5: 4-phosphoerythronate dehydrogenase (EC 1.1.1.290). Genes: pdxB (DI392_01985, A0A2U3BE57)
  4-phospho-D-erythronate + NAD(+) = (R)-3-hydroxy-2-oxo-4-phosphooxybutanoate + NADH + H(+) [RHEA:18829]
Step 3 of 5: phosphoserine transaminase (EC 2.6.1.52). Genes: serC (DI392_07390, A0A2U3BBA7)
  4-(phosphooxy)-L-threonine + 2-oxoglutarate = (R)-3-hydroxy-2-oxo-4-phosphooxybutanoate + L-glutamate [RHEA:16573]
  O-phospho-L-serine + 2-oxoglutarate = 3-phosphooxypyruvate + L-glutamate [RHEA:14329]
Step 4 of 5: 4-hydroxythreonine-4-phosphate dehydrogenase (EC 1.1.1.262). Genes: pdxA (DI392_09095, A0A2U3B9Z8)
  4-(phosphooxy)-L-threonine + NAD(+) = 3-amino-2-oxopropyl phosphate + CO2 + NADH [RHEA:32275]
Step 5 of 5: pyridoxine 5'-phosphate synthase (EC 2.6.99.2). Genes: pdxJ (DI392_05805, A0A2U3BCX3)
  3-amino-2-oxopropyl phosphate + 1-deoxy-D-xylulose 5-phosphate = pyridoxine 5'-phosphate + phosphate + 2 H2O + H(+) [RHEA:15265]
